Cobalamine/B12 biosynthesis in Euhalothece natronophila Z-M001

Genome GCF_007904085.1 (Cyanobacteriota); 19 of 24 orthologous groups present.

- CysG, Uroporphyrinogen-III C-methyltransferase (COG0007; EC 2.1.1.107): FRE64_RS05235 (WP_146294984.1, 233 aa), FRE64_RS06395 (WP_146295192.1, 257 aa)
  uroporphyrinogen III + 2 S-adenosyl-L-methionine = precorrin-2 + 2 S-adenosyl-L-homocysteine + H(+)
- CobF, Precorrin-2 methylase (COG2243; EC 2.1.1.130): FRE64_RS08505 (WP_146295572.1, 233 aa)
  precorrin-2 + S-adenosyl-L-methionine = precorrin-3A + S-adenosyl-L-homocysteine + H(+)
- CobJ, Precorrin-3B methylase (COG1010; EC 2.1.1.131): FRE64_RS06350 (WP_146295183.1, 609 aa)
  precorrin-3B + S-adenosyl-L-methionine = precorrin-4 + S-adenosyl-L-homocysteine + 3 H(+)
- CobM, Precorrin-4 methylase (COG2875; EC 2.1.1.133;EC 2.1.1.271): FRE64_RS02910 (WP_146294591.1, 258 aa)
  precorrin-4 + S-adenosyl-L-methionine = precorrin-5 + S-adenosyl-L-homocysteine; Co-precorrin-4 + S-adenosyl-L-methionine = Co-precorrin-5A + S-adenosyl-L-homocysteine + H(+)
- CobK, Precorrin-6x reductase (COG2099; EC 1.3.1.54): FRE64_RS16350 (WP_146297209.1, 252 aa)
  precorrin-6B + NADP(+) = precorrin-6A + NADPH + 2 H(+)
- CobL, Precorrin-6B methylase 1 (COG2241; EC 2.1.1.132): FRE64_RS03400 (WP_146294670.1, 412 aa)
  precorrin-6B + 2 S-adenosyl-L-methionine = precorrin-8X + 2 S-adenosyl-L-homocysteine + CO2 + 3 H(+)
- CobL, Precorrin-6B methylase 2 (COG2242; EC 2.1.1.132): FRE64_RS01625 (WP_146294365.1, 199 aa), FRE64_RS03400 (WP_146294670.1, 412 aa)
  precorrin-6B + 2 S-adenosyl-L-methionine = precorrin-8X + 2 S-adenosyl-L-homocysteine + CO2 + 3 H(+)
- CobH, Precorrin-8X methylmutase CbiC/CobH (COG2082; EC 5.4.99.61): FRE64_RS03405 (WP_186708956.1, 216 aa), FRE64_RS04200 (WP_146294808.1, 215 aa)
  precorrin-8X + 3 H(+) = hydrogenobyrinate
- CobB, Cobyrinic acid a,c-diamide synthase (COG1797; EC 6.3.5.9;EC6.3.5.11): FRE64_RS01400 (WP_146294325.1, 446 aa)
  hydrogenobyrinate + 2 L-glutamine + 2 ATP + 2 H2O = hydrogenobyrinate a,c-diamide + 2 L-glutamate + 2 ADP + 2 phosphate + 2 H(+); cob(II)yrinate + 2 L-glutamine + 2 ATP + 2 H2O = cob(II)yrinate a,c diamide + 2 L-glutamate + 2 ADP + 2 phosphate + 2 H(+)
- CobN, Cobalamin biosynthesis protein CobN, Mg-chelatase (COG1429; EC 6.6.1.2): FRE64_RS04975 (WP_146294938.1, 1330 aa), FRE64_RS09045 (WP_146295730.1, 1260 aa)
  hydrogenobyrinate a,c-diamide + Co(2+) + ATP + H2O = cob(II)yrinate a,c diamide + ADP + phosphate + 5 H(+)
- BtuR, ATP:corrinoid adenosyltransferase (COG2109; EC 2.5.1.17): FRE64_RS00220 (WP_146294117.1, 374 aa), FRE64_RS09930 (WP_146295923.1, 206 aa)
  (1) 2 cob(II)alamin + reduced [electron-transfer flavoprotein] + 2 ATP = 2 adenosylcob(III)alamin + 2 triphosphate + oxidized [electron-transfer flavoprotein] + 3 H(+). (2) 2 cob(II)yrinate a,c diamide + reduced [electron-transfer flavoprotein] + 2 ATP = 2 adenosylcob(III)yrinate a,c-diamide + 2 triphosphate + oxidized [electron-transfer flavoprotein] + 3 H(+)
- CobQ, Cobyric acid synthase (COG1492; EC 6.3.5.10): FRE64_RS13585 (WP_146296722.1, 490 aa)
  adenosylcob(III)yrinate a,c-diamide + 4 L-glutamine + 4 ATP + 4 H2O = adenosylcob(III)yrate + 4 L-glutamate + 4 ADP + 4 phosphate + 4 H(+)
- CbiB, Cobalamin biosynthesis protein CobD/CbiB (COG1270; EC 6.3.1.10): FRE64_RS14945 (WP_186708871.1, 322 aa)
  (1) (R)-1-aminopropan-2-yl phosphate + adenosylcob(III)yrate + ATP = adenosylcob(III)inamide phosphate + ADP + phosphate + H(+). (2) (R)-1-aminopropan-2-ol + adenosylcob(III)yrate + ATP = adenosylcob(III)inamide + ADP + phosphate + H(+)
- CobU, Adenosyl cobinamide kinase/adenosyl cobinamide phosphate guanylyltransferase (COG2087; EC 2.7.7.62;EC 2.7.1.156): FRE64_RS03240 (WP_315862639.1, 179 aa)
  adenosylcob(III)inamide phosphate + GTP + H(+) = adenosylcob(III)inamide-GDP + diphosphate; (1) adenosylcob(III)inamide + GTP = adenosylcob(III)inamide phosphate + GDP + H(+). (2) adenosylcob(III)inamide + ATP = adenosylcob(III)inamide phosphate + ADP + H(+)
- CobS, Cobalamin synthase CobS (adenosylcobinamide-GDP ribazoletransferase) (COG0368; EC 2.7.8.26): FRE64_RS05125 (WP_146294965.1, 254 aa)
  (1) alpha-ribazole + adenosylcob(III)inamide-GDP = adenosylcob(III)alamin + GMP + H(+). (2) alpha-ribazole 5'-phosphate + adenosylcob(III)inamide-GDP = adenosylcob(III)alamin 5'-phosphate + GMP + H(+)
- SirB, Sirohydrochlorin ferrochelatase (COG2138; EC 4.99.1.3): FRE64_RS00680 (WP_146294199.1, 335 aa), FRE64_RS06400 (WP_146295193.1, 262 aa)
  (1) Co-sirohydrochlorin + 2 H(+) = sirohydrochlorin + Co(2+). (2) Co-precorrin-2 + 3 H(+) = precorrin-2 + Co(2+)
- CbiG, Cobalt-precorrin 5A hydrolase (COG2073; EC 3.7.1.12): FRE64_RS06350 (WP_146295183.1, 609 aa)
  Co-precorrin-5A + H2O = Co-precorrin-5B + acetaldehyde + H(+)
- CbiD, Cobalt-precorrin-5B methyltransferase (COG1903; EC 2.1.1.195): FRE64_RS14925 (WP_186708868.1, 371 aa)
  Co-precorrin-5B + S-adenosyl-L-methionine = Co-precorrin-6A + S-adenosyl-L-homocysteine
- CobT, NaMN:DMB phosphoribosyltransferase (COG2038; EC 2.4.2.21): FRE64_RS07835 (WP_146295456.1, 367 aa)
  5,6-dimethylbenzimidazole + nicotinate beta-D-ribonucleotide = alpha-ribazole 5'-phosphate + nicotinate + H(+)
Not found in this genome: CobT2 (COG4547), PduO (COG2096), CobY (COG2266), CbiK (COG4822), CbiZ (COG1865)
